A KEGG organism pathway
Organism: Equus caballus (horse) (Eukaryotes > Animals > Mammals > Perissodactyla)
The steps and any description are KEGG's general ones. This genome's genes are matched to them by orthology.

Genes:
- TYRO3 (100071144): tyrosine-protein kinase receptor TYRO3 isoform X1 [K05116; EC 2.7.10.1]
- LOC100066738 (100066738): CD209 antigen-like protein E [K06563]
- CD209 (100629660): CD209 antigen isoform X1 [K06563]
- PHB1 (100056039): prohibitin [K17080]
- MXRA8 (100147495): matrix remodeling-associated protein 8 [K24402]

The pathway described above: Virion - Flavivirus and Alphavirus - Equus caballus (horse)
KEGG pathway ecb03264
Class: Genetic Information Processing > Information processing in viruses
